# Other types of O-glycan biosynthesis - Ylistrum balloti (Ballot's saucer scallop)
KEGG pathway yba00514
Organism: Ylistrum balloti (Ballot's saucer scallop) (Eukaryotes > Animals > other Protostomes > Mollusks)
Genes are placed on KEGG's reference pathway by orthology. The organism may not use every step.
Only part of this genome's gene assignments is listed here.
Class: Metabolism > Glycan biosynthesis and metabolism

## Reactions
  UDP-alpha-D-galactose + Procollagen 5-hydroxy-L-lysine <=> UDP + 5-(D-Galactosyloxy)-L-lysine-procollagen (R03380, EC 2.4.1.50). Catalysed by collagen beta-1,O-galactosyltransferase: 132558535.
  UDP-D-galactose + Tn antigen <=> UDP + Thomsen-Friedenreich antigen (R05908, EC 2.4.1.122). Catalysed by glycoprotein-N-acetylgalactosamine 3-beta-galactosyltransferase: 132545124, 132549383, 132562740, 132563768, 132565430, 132565517.
  UDP-D-xylose + G13051 <=> UDP + G03532 (R09290, EC 2.4.2.42). Catalysed by UDP-D-xylose:beta-D-glucoside alpha-1,3-D-xylosyltransferase: 132558746.
  GDP-L-fucose + [Protein]-L-serine <=> GDP + G13052 (R09295, EC 2.4.1.221). Catalysed by peptide-O-fucosyltransferase: 132558192, 132558524.
  UDP-N-acetyl-D-glucosamine + G13052 <=> UDP + G13053 (R09296, EC 2.4.1.222). Catalysed by fringe: 132551738.
  UDP-D-galactose + G13053 <=> UDP + G13054 (R09299, EC 2.4.1.-). Catalysed by beta-1,4-galactosyltransferase 1: 132550831; beta-1,4-galactosyltransferase 3: 132550646.
  UDP-N-acetyl-D-glucosamine + [Protein]-L-serine <=> UDP + G12573 (R09304, EC 2.4.1.255). Catalysed by EGF domain-specific O-GlcNAc transferase: 132555060.
  UDP-D-glucose + [Protein]-L-serine <=> UDP + G13051 (R09315, EC 2.4.1.376). Catalysed by EGF-domain serine glucosyl/xylosyltransferase: 132548037.
  UDP-D-glucose + G13052 <=> UDP + G10981 (R09316, EC 2.4.1.-). Catalysed by UDP-glucose:O-linked fucose beta-1,3-glucosyltransferase: 132547542.
  UDP-D-xylose + G03532 <=> UDP + G10913 (R12637, EC 2.4.2.62). Catalysed by xylosyl alpha-1,3-xylosyltransferase: 132564995.

## Other genes on the map
  132551600: peptide-O-fucosyltransferase [K11257; EC 2.4.1.221]
